# beta-Lactam resistance - Geomonas diazotrophica
KEGG pathway gnt01501
Organism: Geomonas diazotrophica (Prokaryotes > Bacteria > Thermodesulfobacteriota > Geomonas)
The steps and any description are KEGG's general ones. This genome's genes are matched to them by orthology.
Class: Human Diseases > Drug resistance: antimicrobial

## Interactions and regulation (reference wiring, genes placed by orthology)
Key: -> activation, -| inhibition, => induced expression, =| repressed expression, --- binding, -+- dissociation, ..> indirect effect, -/- lost interaction, ... state change.
beta-Lactam antibiotics -| KP003_20665 [mrcA]; mrdA; KP003_01290 [ftsI]; the complex of KP003_10255 [acrB]/KP003_18435 [acrB] + KP003_10260 [acrA]/KP003_18440 [acrA] + adeC group (adeC, KP003_00735 [tolC], KP003_07160 [tolC], KP003_09340 [tolC], KP003_18445 [tolC], KP003_20750 [tolC], KP003_10245 [oprM])

## Genes
KP003_10260: efflux RND transporter periplasmic adaptor subunit [K03585]
KP003_18440: efflux RND transporter periplasmic adaptor subunit [K03585]
KP003_10255: efflux RND transporter permease subunit [K18138]
KP003_18435: efflux RND transporter permease subunit [K18138]
KP003_10245: efflux transporter outer membrane subunit [K18139]
adeC (KP003_10250): AdeC/AdeK/OprM family multidrug efflux complex outer membrane factor [K18139]
KP003_00735: TolC family protein [K12340]
KP003_07160: TolC family protein [K12340]
KP003_09340: TolC family protein [K12340]
KP003_18445: TolC family protein [K12340]
KP003_20750: TolC family protein [K12340]
KP003_20665: PBP1A family penicillin-binding protein [K05366; EC 2.4.99.28, 3.4.16.4]
mrdA (KP003_07975): penicillin-binding protein 2 [K05515; EC 3.4.16.4]
KP003_01290: transpeptidase family protein [K03587; EC 3.4.16.4]
